AGORA2 Paenibacillus phocaensis DSM 101777: Biotin metabolism
Organism: Paenibacillus phocaensis DSM 101777
3 reactions and 3 genes.
Reactions are grouped by the subsystem they have in other AGORA2 strains.

reaction | equation | compartment | EC | gene rule | PMID
BACCLi: biotin-[acetyl-CoA-carboxylase] ligase, irreversible | Biotinyl-5-AMP + Diphosphate => ATP + Biotin + H+ | cytoplasm | 6.2.1.11, 6.3.4.9, 6.3.4.10, 6.3.4.11, 6.3.4.15 | BN3795_RS14280 | -
BTNPL: Holocarboxylase Synthestase (Biotin Protein Ligase) | Apocarboxylase (Lys residue) + Biotinyl-5-AMP => AMP + Holocarboxylase (biotin covalent bound to Lys residue of apoC) + H+ | cytoplasm | - | BN3795_RS14280 | -
BTNCLi: biotin-carboxyl-carrier-protein:carbon-dioxide ligase (ADP-forming) | Holocarboxylase (biotin covalent bound to Lys residue of apoC) + ATP + Bicarbonate => ADP + Carboxybiotin-carboxyl-carrier protein + H+ + phosphate | cytoplasm | - | BN3795_RS14280 and BN3795_RS13585 and BN3795_RS13580 | -